Lipoprotein biosynthesis (diacylglyceryl transfer) in Bradyrhizobium betae

Class: Protein modification. Proteins placed by automatic annotation (unreviewed entries).

Member: phosphatidylglycerol--prolipoprotein diacylglyceryl transferase (EC 2.5.1.145). Genes: lgt (B5V03_02710, A0A4Q1VQ07)
  L-cysteinyl-[prolipoprotein] + a 1,2-diacyl-sn-glycero-3-phospho-(1'-sn-glycerol) = an S-1,2-diacyl-sn-glyceryl-L-cysteinyl-[prolipoprotein] + sn-glycerol 1-phosphate + H(+) [RHEA:56712]
